L-alanine degradation via dehydrogenase pathway in Companilactobacillus versmoldensis DSM 14857 = KCTC 3814

Class: Amino-acid degradation. Proteins placed by automatic annotation (unreviewed entries).

Other members. Genes: FC27_GL001934 (A0A0R1SE01)
